EMBL GEMs Mycoplasma meleagridis ATCC 25294: Nucleotide Metabolism
Organism: Mycoplasma meleagridis ATCC 25294
3 reactions and 1 gene.
The model file names no subsystems; reactions are grouped by the subsystem or pathway that their identifiers have in BiGG, VMH, KEGG or MetaCyc, so a group may be only a fragment of its pathway.

reaction | equation | compartment | EC | gene rule | PMID
Adenylate kinase (Inorganic triphosphate) | AMP + Inorganic triphosphate ⇌ ADP + Diphosphate | cytosol | 2.7.4.3 | WP_082065476.1 | -
CMP deaminase | CMP + H+ + H2O → Ammonium + UMP | cytosol | 3.5.4.12 | - | -
5-Methylcytosine aminohydrolase | H+ + H2O + 5-Methylcytosine ⇌ Ammonium + Thymine | cytosol | 3.5.4.1 | - | -